A KEGG organism pathway
Organism: Streptomyces dengpaensis (Prokaryotes > Bacteria > Actinomycetota > Streptomyces)
Genes are placed on KEGG's reference pathway by orthology. The organism may not use every step.

Reactions:
  Urea => CO2. Urea + H2O <=> CO2 + 2 Ammonia (R00131, EC 3.5.1.5). Catalysed by urease subunit alpha: C4B68_35360; urease subunit beta: C4B68_35355; urease subunit gamma: C4B68_35350.
  Urea => Urea-1-carboxylate. ATP + Urea + HCO3- <=> ADP + Orthophosphate + Urea-1-carboxylate (R00774, EC 6.3.4.6). Catalysed by urea/guanidine carboxylase: C4B68_32550.
  Urea-1-carboxylate => CO2. Urea-1-carboxylate + H2O <=> 2 CO2 + 2 Ammonia (R00005, EC 3.5.1.54). Catalysed by allophanate hydrolase: atzF (C4B68_32545).
  Urea => HCO3-. Urea + 2 H2O <=> HCO3- + 2 Ammonia (R13420, EC 3.5.1.5). Catalysed by urease subunit alpha: C4B68_35360; urease subunit beta: C4B68_35355; urease subunit gamma: C4B68_35350.
  ATP + Guanidine + HCO3- <=> ADP + Orthophosphate + Carboxyguanidine (R13626, EC 6.3.4.26). Catalysed by urea/guanidine carboxylase: C4B68_32550.
  Carboxyguanidine + H2O <=> Urea-1-carboxylate + Ammonia (R13628, EC 3.5.1.140). Catalysed by carboxyguanidine deiminase: C4B68_32560; carboxyguanidine deiminase: C4B68_32555.

This pathway is Atrazine degradation - Streptomyces dengpaensis.
KEGG pathway sdx00791
Class: Metabolism > Xenobiotics biodegradation and metabolism
